One subsystem of Paraburkholderia_fungorum_MAG_02_testmultiplegenomes (TheMEMOLab/SalmonMicrobialGenomeAtlas_SMGA), a genome-scale metabolic model of Paraburkholderia fungorum: 4 reactions and 9 genes.
The model file names no subsystems; reactions are grouped by the subsystem or pathway that their identifiers have in BiGG, VMH, KEGG or MetaCyc, so a group may be only a fragment of its pathway.

reaction | equation | compartment | EC | gene rule | PMID
S 3 hydroxy 3 methylglutaryl CoA acetoacetate lyase acetyl CoA forming | Hydroxymethylglutaryl CoA <-> Acetyl-CoA + Acetoacetate | cytosol | 4.1.3.4 | Paraburkholderia_fungorum_MAG_02__testmultiplegenomes.RAST.CDS.345 or Paraburkholderia_fungorum_MAG_02__testmultiplegenomes.RAST.CDS.4391 | -
succinyl CoA acetoacetate CoA transferase | Succinyl-CoA + Acetoacetate -> Acetoacetyl-CoA + Succinate | cytosol | 2.8.3.5 | Paraburkholderia_fungorum_MAG_02__testmultiplegenomes.RAST.CDS.1096 or Paraburkholderia_fungorum_MAG_02__testmultiplegenomes.RAST.CDS.1097 | -
3 Hydroxybutanoate NAD plus oxidoreductase | NAD+ + (R)-3-Hydroxybutanoate <-> H+ + NADH + Acetoacetate | cytosol | 1.1.1.30 | Paraburkholderia_fungorum_MAG_02__testmultiplegenomes.RAST.CDS.950 or (Paraburkholderia_fungorum_MAG_02__testmultiplegenomes.RAST.CDS.1101 or Paraburkholderia_fungorum_MAG_02__testmultiplegenomes.RAST.CDS.8000) | -
Acetoacetate carboxy lyase acetone forming | H+ + Acetoacetate -> CO2 + Acetone | cytosol | 4.1.1.4 | Paraburkholderia_fungorum_MAG_02__testmultiplegenomes.RAST.CDS.7999 or Paraburkholderia_fungorum_MAG_02__testmultiplegenomes.RAST.CDS.2274 | -

Subsystem: Synthesis and degradation of ketone bodies